Gluconeogenesis in Fusarium euwallaceae

Class: Carbohydrate biosynthesis. Proteins placed by automatic annotation (unreviewed entries).

Member: triose-phosphate isomerase (EC 5.3.1.1). Genes: BHE90_011656 (A0A430LDT9), BHE90_007781 (A0A430LPS0)
  D-glyceraldehyde 3-phosphate = dihydroxyacetone phosphate [RHEA:18585]
Member: phosphoenolpyruvate carboxykinase (ATP) (EC 4.1.1.49). Genes: BHE90_011574 (A0A430LE73)
  oxaloacetate + ATP = phosphoenolpyruvate + ADP + CO2 [RHEA:18617]
Member: pyruvate carboxylase (EC 6.4.1.1). Genes: BHE90_009316 (A0A430LKE2)
  hydrogencarbonate + pyruvate + ATP = oxaloacetate + ADP + phosphate + H(+) [RHEA:20844]
